MapMan bin: Protein homeostasis > ubiquitin-proteasome system > membrane-associated protein degradation > inner nuclear membrane-associated protein degradation (INMAD)
Species: Cardamine hirsuta
Database: MapMan bin assignment (PLAZA 5.0)
Identifier: 19.2.4.5
Parent bin: Protein homeostasis > ubiquitin-proteasome system > membrane-associated protein degradation
Child terms with annotated genes: Protein homeostasis > ubiquitin-proteasome system > membrane-associated protein degradation > inner nuclear membrane-associated protein degradation (INMAD) > substrate-to-CDC48 bridging factor (PUX3/4/5) (3)

Protein homeostasis > ubiquitin-proteasome system > membrane-associated protein degradation > inner nuclear membrane-associated protein degradation (INMAD) > substrate-to-CDC48 bridging factor (PUX3/4/5) (3):
CARHR228980, CARHR253300, CARHR222140
